Protein ubiquitination in Aspergillus fumigatus A1163

Class: Protein modification. Proteins placed by automatic annotation (unreviewed entries).

Other members. Genes: AFUB_013410 (B0XRP5), AFUB_031410 (B0XUU0), AFUB_032370 (B0XV99), AFUB_042860 (B0XZ20), AFUB_061210 (B0Y245), AFUB_053340 (B0Y389), AFUB_064430 (B0Y5S6), AFUB_067500 (B0Y6M7), AFUB_067860 (B0Y6R3), AFUB_073390 (B0Y7D1), AFUB_074380 (B0Y7N0), AFUB_093900 (B0YD12)
